Polypeptide chain elongation in Allacma fusca

Class: Protein biosynthesis. Proteins placed by automatic annotation (unreviewed entries).

Other members. Genes: AFUS01_LOCUS9812 (A0A8J2NZY9)
